EMBL GEMs Streptacidiphilus melanogenes NBRC 103184: Aromatic Acid Breakdown
Organism: Streptacidiphilus melanogenes NBRC 103184
3 reactions and 2 genes.
The model file names no subsystems; reactions are grouped by the subsystem or pathway that their identifiers have in BiGG, VMH, KEGG or MetaCyc, so a group may be only a fragment of its pathway.

- H+ [periplasm] + 3 Hydroxyphenylacetic acid [periplasm] -> H+ [cytosol] + 3 Hydroxyphenylacetic acid [cytosol]. HPA permease, encoded by WP_042378426.1.
- H+ + NADH + O2 + 3 Hydroxyphenylacetic acid -> H2O + NAD+ + 3-4-Dihydroxyphenylacetate in the cytosol. HPA monooxygenase (EC 1.14.14.9), no gene assigned.
- Phenylacetic acid [extracellular space] <-> Phenylacetic acid [periplasm]. Phenylacetic acid transport via outer membrane porin, encoded by WP_084724720.1.